MapMan bin: Cell cycle organisation > germline development > male germ cell division
Species: Triticum dicoccoides
Database: MapMan bin assignment (PLAZA 5.0)
Identifier: 13.7.1
Parent bin: Cell cycle organisation > germline development
Child terms with annotated genes: Cell cycle organisation > germline development > male germ cell division > transcription factor (DUO1) (4); Cell cycle organisation > germline development > male germ cell division > regulatory factor (DUO3) (2); Cell cycle organisation > germline development > male germ cell division > E3 ubiquitin protein ligase (APD) (2)

Cell cycle organisation > germline development > male germ cell division > transcription factor (DUO1) (4):
- TRIDC2AG059930
- TRIDC2BG063430
- TRIDC7AG032340
- TRIDC7BG022040

Cell cycle organisation > germline development > male germ cell division > regulatory factor (DUO3) (2):
- TRIDC7AG019150
- TRIDC7BG008750

Cell cycle organisation > germline development > male germ cell division > E3 ubiquitin protein ligase (APD) (2):
TRIDC1AG050460, TRIDC1BG057290
